L484_015051 targets
Morus notabilis, PlantRegMap

Method: promoter motif matches that lie in conserved elements or pass the FunTFBS conservation filter

Targets with a functional binding site (FunTFBS) (20):
L484_024145, L484_017360, L484_026635, L484_024182, L484_017524, L484_021564, L484_019146, L484_007942, L484_005307, L484_003602, L484_005864, L484_003708, L484_018910, L484_008410, L484_021418, L484_009984, L484_017676, L484_011671, L484_012872, L484_004622

Targets with a motif in a conserved element (172):
hypothetical, L484_000706, L484_000803, L484_000982, L484_001066, L484_001568, L484_001629, L484_001630, L484_001662, L484_001774, L484_002127, L484_002239, L484_002446, L484_002447, L484_002590, L484_002718, L484_002744, L484_003197, L484_003257, L484_003324, L484_003734, L484_003758, L484_003769, L484_003784, L484_003855,
L484_003888, L484_003952, L484_003959, L484_003992, L484_004612, L484_004716, L484_004857, L484_005094, L484_005119, L484_005171, L484_005383, L484_005398, L484_005555, L484_005557, L484_005582, L484_005583, L484_005737, L484_005782, L484_005810, L484_005857, L484_005908, L484_006220, L484_006389, L484_006408, L484_006888,
L484_006950, L484_007271, L484_007277, L484_007440, L484_007471, L484_007519, L484_007762, L484_008098, L484_008104, L484_008311, L484_008338, L484_008382, L484_008406, L484_008566, L484_008579, L484_008649, L484_008701, L484_008763, L484_009073, L484_009347, L484_009431, L484_009597, L484_009705, L484_009974, L484_010105,
L484_010458, L484_011097, L484_011406, L484_011511, L484_011512, L484_011858, L484_011901, L484_012165, L484_012223, L484_012342, L484_012629, L484_012648, L484_012996, L484_013267, L484_013312, L484_013781, L484_013794, L484_013864, L484_013865, L484_014008, L484_014181, L484_014549, L484_014550, L484_014569, L484_014631,
L484_014728, L484_014739, L484_015227, L484_015555, L484_015635, L484_015659, L484_015824, L484_015841, L484_016150, L484_016221, L484_016224, L484_016537, L484_016868, L484_017521, L484_017805, L484_018297, L484_018462, L484_018553, L484_018602, L484_019069, L484_019249, L484_019507, L484_019816, L484_019856, L484_019884,
L484_020161, L484_020418, L484_020420, L484_020507, L484_020862, L484_021047, L484_021745, L484_021776, L484_021797, L484_022030, L484_022084, L484_022304, L484_022312, L484_022331, L484_022402, L484_022485, L484_022496, L484_022570, L484_022779, L484_022961, L484_023068, L484_023424, L484_023758, L484_023866, L484_024018,
L484_024119, L484_024139, L484_024220, L484_024221, L484_024457, L484_024916, L484_025069, L484_025281, L484_025337, L484_025498, L484_025916, L484_026379, L484_026602, L484_026957, L484_026984, L484_027358, L484_027537, L484_027566, L484_027607, L484_027965, L484_028088, Probable
